Beta-alanine metabolism in Paeniclostridium sordellii W2948
Subsystem of AGORA2 Paeniclostridium sordellii W2948, a genome-scale metabolic model of Paeniclostridium sordellii W2948, version 2.01. It holds 3 reactions and 1 gene.
Reactions are grouped by the subsystem they have in other AGORA2 strains.

1. Aminobutyraldehyde Dehydrogenase (ABUTD), EC 1.2.1.-, 1.2.1.19, 1.2.1.3
   4-Aminobutanal + H2O + NAD+ → 4-Aminobutanoate + 2 H+ + NADH  (cytoplasm)
   Genes: Paeniclostridium_sordellii_W2948__.RAST.CDS.2002

2. 4-Aminobutyraldehyde:nad[c]+ oxidoreductase (ABUTR), EC 1.2.1.3
   4-Aminobutanal + H2O + NADP+ ⇌ 4-Aminobutanoate + 2 H+ + NADPH  (cytoplasm)
   Genes: Paeniclostridium_sordellii_W2948__.RAST.CDS.2002

3. Beta-Aminopropion Aldehyde:NAD+ Oxidoreductase (BAMPPALDOX)
   beta-Aminopropion aldehyde + H2O + NAD+ → beta-alanine + 2 H+ + NADH  (cytoplasm)
   Genes: Paeniclostridium_sordellii_W2948__.RAST.CDS.2002